One subsystem of EMBL GEMs Streptomyces wuyuanensis CGMCC 4 7042, a genome-scale metabolic model of Streptomyces wuyuanensis CGMCC 4 7042: 11 reactions and 8 genes.
The model file names no subsystems; reactions are grouped by the subsystem or pathway that their identifiers have in BiGG, VMH, KEGG or MetaCyc, so a group may be only a fragment of its pathway.

- H+ + NADPH + O2 + Stearoyl-CoA (n-C18:0CoA) → 2 H2O + NADP+ + Octadecenoyl-CoA (n-C18:1CoA) in the cytosol. Stearoyl CoA desaturase  n C180CoA   n C181CoA (EC 1.14.19.1), encoded by BLT82_RS23155 [WP_093657940_1].
- ATP + 9 CoA + 7 FAD + 8 H2O + 8 NAD+ + Octadecenoate (n-C18:1) → 9 Acetyl-CoA + AMP + 7 FADH2 + 8 H+ + 8 NADH + Diphosphate in the cytosol. FAO10, encoded by BLT82_RS09115 [WP_093653383_1] and WP_093657072.1 and BLT82_RS23065 [WP_093657906_1] and BLT82_RS23070 [WP_093657908_1].
- ATP + 8 CoA + 6 FAD + 7 H2O + Hexadecenoate (n-C16:1) + 7 NAD+ → 8 Acetyl-CoA + AMP + 6 FADH2 + 7 H+ + 7 NADH + Diphosphate in the cytosol. FAO11, encoded by BLT82_RS09115 [WP_093653383_1] and WP_093657072.1 and BLT82_RS23065 [WP_093657906_1] and BLT82_RS23070 [WP_093657908_1].
- Dodecanoate (n-C12:0) + 3 H+ + Malonyl-CoA + 2 NADPH → CO2 + CoA + H2O + 2 NADP+ + Tetradecanoate (n-C14:0) in the cytosol. Fatty acid synthase  n C140 (EC 2.3.1.85), encoded by BLT82_RS19985 [WP_093656707_1].
- ATP + 7 CoA + 6 FAD + 6 H2O + 6 NAD+ + Tetradecanoate (n-C14:0) → 7 Acetyl-CoA + AMP + 6 FADH2 + 6 H+ + 6 NADH + Diphosphate in the cytosol. Fatty acid oxidation (tetradecanoate), encoded by BLT82_RS09115 [WP_093653383_1] and WP_093657072.1 and BLT82_RS23065 [WP_093657906_1] and BLT82_RS23070 [WP_093657908_1].
- H+ + Malonyl-CoA → Acetyl-CoA + CO2 in the cytosol. Malonyl-CoA Decarboxylase cytoplasmic (EC 4.1.1.9), encoded by BLT82_RS00255 [WP_093651708_1].
- H2O + Phosphatidyl 1D myo inositol → 1,2-Diacyl-sn-glycerol (dihexadecanoyl, n-C16:0) + H+ + 1D-myo-Inositol 1-phosphate in the cytosol. PLCD, encoded by BLT82_RS09655 [WP_093653475_1].
- H2O + Phosphatidylethanolamine (dihexadecanoyl, n-C16:0) → 2-Acyl-sn-glycero-3-phosphoethanolamine (n-C16:0) + H+ + Hexadecanoate (n-C16:0) in the cytosol. PLIPA1E160 (EC 3.1.1.32), no gene assigned.
- ATP + 8 CoA + 7 FAD + 7 H2O + Hexadecanoate (n-C16:0) + 7 NAD+ → 8 Acetyl-CoA + AMP + 7 FADH2 + 7 H+ + 7 NADH + Diphosphate in the cytosol. Fatty acid oxidation (n-C16:0), encoded by BLT82_RS09115 [WP_093653383_1] and WP_093657072.1 and BLT82_RS23065 [WP_093657906_1] and BLT82_RS23070 [WP_093657908_1].
- H2O + Phosphatidylethanolamine (dioctadecanoyl, n-C18:0) → 2-Acyl-sn-glycero-3-phosphoethanolamine (n-C18:0) + H+ + Octadecanoate (n-C18:0) in the cytosol. PLIPA1E180 (EC 3.1.1.32), no gene assigned.
- ATP + 9 CoA + 8 FAD + 8 H2O + 8 NAD+ + Octadecanoate (n-C18:0) → 9 Acetyl-CoA + AMP + 8 FADH2 + 8 H+ + 8 NADH + Diphosphate in the cytosol. Fatty acid oxidation (octadecanoate), encoded by BLT82_RS09115 [WP_093653383_1] and WP_093657072.1 and BLT82_RS23065 [WP_093657906_1] and BLT82_RS23070 [WP_093657908_1].

Genes: BLT82_RS23155, BLT82_RS09115, WP_093657072.1, BLT82_RS23065, BLT82_RS23070, BLT82_RS19985, BLT82_RS00255, BLT82_RS09655

Subsystem: Fatty Acid Metabolism